# Redox homeostasis

Organism: Avicennia marina
Source: MapMan bin assignment (PLAZA 5.0)

Redox homeostasis > controlled reactive oxygen generation (6):
MSTRG.20423, MSTRG.25637, MSTRG.4650, MSTRG.18423, MSTRG.11950, MSTRG.22824

Redox homeostasis > enzymatic reactive oxygen scavenging (24):
- MSTRG.3959
- MSTRG.7888
- MSTRG.12037
- MSTRG.25561
- MSTRG.8858
- MSTRG.25644
- MSTRG.1873
- MSTRG.981
- MSTRG.8372
- MSTRG.27266
- MSTRG.21571
- MSTRG.22101
- MSTRG.10046
- MSTRG.8897
- MSTRG.12343
- MSTRG.1872
- MSTRG.21819
- MSTRG.1875
- MSTRG.21087
- MSTRG.1629
- MSTRG.22099
- MSTRG.6507
- MSTRG.17436
- MSTRG.11991

Redox homeostasis > glutathione-based redox regulation (32):
- MSTRG.24166
- MSTRG.14266
- MSTRG.25598
- MSTRG.20631
- MSTRG.14269
- MSTRG.25771
- MSTRG.1410
- MSTRG.21617
- MSTRG.27894
- MSTRG.5709
- MSTRG.13836
- MSTRG.661
- MSTRG.23385
- MSTRG.18174
- MSTRG.13053
- MSTRG.8108
- MSTRG.9889
- MSTRG.11815
- MSTRG.12852
- MSTRG.1876
- MSTRG.24963
- MSTRG.12602
- MSTRG.23856
- MSTRG.4892
- MSTRG.19125
- MSTRG.3701
- MSTRG.13837
- MSTRG.15002
- MSTRG.3669
- MSTRG.14267
- MSTRG.13050
- MSTRG.18173

Redox homeostasis > thiol-based redox regulation (54):
- MSTRG.2702
- MSTRG.23184
- MSTRG.13680
- MSTRG.4439
- MSTRG.6420
- MSTRG.19317
- MSTRG.8854
- MSTRG.15489
- MSTRG.6491
- MSTRG.663
- MSTRG.20247
- MSTRG.25277
- MSTRG.16982
- MSTRG.5030
- MSTRG.7836
- MSTRG.26494
- MSTRG.26406
- MSTRG.23268
- MSTRG.11523
- MSTRG.13371
- MSTRG.27227
- MSTRG.1242
- MSTRG.25310
- MSTRG.19433
- MSTRG.3309
- MSTRG.23010
- MSTRG.8135
- MSTRG.9245
- MSTRG.16644
- MSTRG.9622
- MSTRG.23981
- MSTRG.5906
- MSTRG.18933
- MSTRG.24215
- MSTRG.10346
- MSTRG.26655
- MSTRG.3648
- MSTRG.5484
- MSTRG.27251
- MSTRG.10569
- MSTRG.7604
- MSTRG.665
- MSTRG.24754
- MSTRG.14991
- MSTRG.24273
- MSTRG.22593
- MSTRG.28061
- MSTRG.19855
- MSTRG.15604
- MSTRG.12952
- MSTRG.1152
- MSTRG.19574
- MSTRG.2364
- MSTRG.22318

Redox homeostasis > ascorbate-based redox regulation (45):
MSTRG.12229, MSTRG.12616, MSTRG.13645, MSTRG.13858, MSTRG.1434, MSTRG.14454, MSTRG.14607, MSTRG.14608, MSTRG.15298, MSTRG.15419, MSTRG.15675, MSTRG.16030, MSTRG.16652, MSTRG.16900, MSTRG.17856, MSTRG.18289, MSTRG.1844, MSTRG.18627, MSTRG.19243, MSTRG.19686, MSTRG.19821, MSTRG.21156, MSTRG.21230, MSTRG.21885, MSTRG.22405,
MSTRG.23577, MSTRG.23824, MSTRG.24026, MSTRG.24094, MSTRG.24624, MSTRG.24988, MSTRG.25375, MSTRG.264, MSTRG.27363, MSTRG.28213, MSTRG.28226, MSTRG.2941, MSTRG.3568, MSTRG.3607, MSTRG.4868, MSTRG.5820, MSTRG.6948, MSTRG.8236, MSTRG.8738, MSTRG.9940

Redox homeostasis > tocopherol biosynthesis (13):
MSTRG.11705, MSTRG.14252, MSTRG.14903, MSTRG.19717, MSTRG.21520, MSTRG.24098, MSTRG.24722, MSTRG.26215, MSTRG.27510, MSTRG.3075, MSTRG.5738, MSTRG.6687, MSTRG.6818

Identifier: 10
Child terms with annotated genes: Redox homeostasis > controlled reactive oxygen generation (6); Redox homeostasis > enzymatic reactive oxygen scavenging (24); Redox homeostasis > glutathione-based redox regulation (32); Redox homeostasis > thiol-based redox regulation (54); Redox homeostasis > ascorbate-based redox regulation (45); Redox homeostasis > tocopherol biosynthesis (13)
